EMBL GEMs Haloglycomyces albus DSM 45210: Membrane Metabolism
Organism: Haloglycomyces albus DSM 45210
9 reactions and 4 genes.
The model file names no subsystems; reactions are grouped by the subsystem or pathway that their identifiers have in BiGG, VMH, KEGG or MetaCyc, so a group may be only a fragment of its pathway.

1. FASm220
   3 H+ + (S)-Methylmalonyl-CoA + 2 NADPH + Arachidic acid => CO2 + CoA + H2O + 2 NADP+ + Methyl behenic acid  (cytosol)
   Genes: WP_025274629.1

2. FASm240
   3 H+ + (S)-Methylmalonyl-CoA + 2 NADPH + Methyl behenic acid => CO2 + CoA + H2O + 2 NADP+ + Dimethyl lignoceric acid  (cytosol)
   Genes: WP_025274629.1

3. FASm260
   3 H+ + (S)-Methylmalonyl-CoA + 2 NADPH + Dimethyl lignoceric acid => CO2 + CoA + H2O + 2 NADP+ + Tri-methyl hexacosanoate  (cytosol)
   Genes: WP_025274629.1

4. FASm280
   3 H+ + (S)-Methylmalonyl-CoA + 2 NADPH + Tri-methyl hexacosanoate => CO2 + CoA + H2O + 2 NADP+ + Tetra-methyl octacosanoate  (cytosol)
   Genes: WP_025274629.1

5. PDIMAS
   2 H+ + 2 Tetra-methyl octacosanoate + Phthiocerol A => 2 H2O + Phthiocerol dimycocerosate A (Mtb)  (cytosol)

6. PREPTHS
   14 H+ + 2 Malonyl-CoA + 2 (S)-Methylmalonyl-CoA + 10 NADPH + Eicosanoyl-ACP (n-C20:0) => 2 CO2 + 4 CoA + 5 H2O + 10 NADP+ + Phthiocerol precursor bound ACP  (cytosol)
   Genes: WP_025273132.1 and WP_025273133.1 and WP_025274700.1

7. PREPHACPH
   H2O + Phthiocerol precursor bound ACP => Acyl carrier protein + H+ + Phthiocerol precursor  (cytosol)

8. PHTHDLS
   H+ + Phthiocerol precursor => CO2 + Phthiodolone  (cytosol)

9. PHTHS
   S-Adenosyl-L-methionine + NADPH + Phthiodolone => S-Adenosyl-L-homocysteine + NADP+ + Phthiocerol A  (cytosol)